One subsystem of Path2Models BMID000000140710, a genome-scale metabolic model of Shigella boydii serotype 18 (strain CDC 3083-94 / BS512): 16 reactions and 28 genes.
The model assigns no subsystems; reactions are grouped by the KEGG pathway of their KEGG reaction, so a group may be only a fragment of its pathway. Arrows are two-way because the pipeline did not curate directions.

1. Acetyl-CoA:acetyl-CoA C-acetyltransferase, EC 2.3.1.16, 2.3.1.9
   CoA + acetoacetyl-CoA(4-) ⇌ 2 acetyl-CoA(4-)  (intracellular)
   Genes: SbBS512_E3016
   KEGG R00238

2. Acetyl-CoA:carbon-dioxide ligase (ADP-forming), EC 6.4.1.2
   H(+) + malonyl-CoA(5-) + ADP + phosphate ⇌ acetyl-CoA(4-) + ATP + bicarbonate  (intracellular)
   Genes: SbBS512_E0178 or SbBS512_E2694 or SbBS512_E3287 or SbBS512_E3288
   KEGG R00742

3. 3-Hydroxypropionyl-CoA hydro-lyase, EC 4.2.1.116, 4.2.1.17
   H2O + acryloyl-CoA(4-) ⇌ 3-hydroxypropanoyl-CoA(4-)  (intracellular)
   Genes: SbBS512_E2721 or SbBS512_E4316
   KEGG R03045

4. beta-alanine:2-oxoglutarate aminotransferase, EC 2.6.1.19, 2.6.1.55
   3-oxopropanoate + L-glutamate ⇌ beta-alanine zwitterion + 2-oxoglutarate  (intracellular)
   Genes: SbBS512_E1538 or MetaCyc_GI0O_1539_MONOMER
   KEGG R00908

5. L-Alanine:3-oxopropanoate aminotransferase, EC 2.6.1.18
   3-oxopropanoate + L-alanine zwitterion ⇌ beta-alanine zwitterion + pyruvate  (intracellular)
   Genes: SbBS512_E1538
   KEGG R00907

6. glycerone-phosphate phosphate-lyase (methylglyoxal-forming), EC 4.2.3.3
   methylglyoxal + phosphate ⇌ glycerone phosphate  (intracellular)
   Genes: SbBS512_E2352 or MetaCyc_GI0O_2354_MONOMER
   KEGG R01016

7. ATP:propanoate phosphotransferase, EC 2.7.2.1, 2.7.2.15
   ATP + propionate ⇌ propanoyl phosphate + ADP  (intracellular)
   Genes: SbBS512_E3242 or SbBS512_E2672 or MetaCyc_GI0O_3242_MONOMER
   KEGG R01353

8. propanoyl-CoA:phosphate propanoyltransferase, EC 2.3.1.8, 2.3.1.n10
   CoA + propanoyl phosphate ⇌ propionyl-CoA(4-) + phosphate  (intracellular)
   Genes: SbBS512_E2673
   KEGG R00921

9. propanoyl-CoA:formate C-propanoyltransferase, EC 2.3.1.54
   formate + propionyl-CoA(4-) ⇌ CoA + 2-oxobutanoate  (intracellular)
   Genes: SbBS512_E2425 or SbBS512_E2525 or SbBS512_E3243 or SbBS512_E4437
   KEGG R06987

10. (S)-methylmalonyl-CoA carboxy-lyase (propanoyl-CoA-forming), EC 4.1.1.41
   H(+) + (S)-methylmalonyl-CoA(5-) ⇌ CO(2) + propionyl-CoA(4-)  (intracellular)
   Genes: SbBS512_E3341
   KEGG R00923

11. Propionyladenylate:CoA propionyltransferase, EC 6.2.1.1, 6.2.1.17
   H(+) + AMP + propionyl-CoA(4-) ⇌ CoA + propanoyl-AMP(1-)  (intracellular)
   Genes: SbBS512_E4588
   KEGG R00926

12. ATP:propanoate adenylyltransferase, EC 2.8.3.1, 6.2.1.1, 6.2.1.17
   H(+) + ATP + propionate ⇌ diphosphate(3-) + propanoyl-AMP(1-)  (intracellular)
   Genes: SbBS512_E4588
   KEGG R01354

13. (2S,3R)-3-Hydroxybutane-1,2,3-tricarboxylate hydro-lyase, EC 4.2.1.99
   (2S,3R)-3-hydroxybutane-1,2,3-tricarboxylate ⇌ (Z)-but-2-ene-1,2,3-tricarboxylate + H2O  (intracellular)
   Genes: SbBS512_E0111
   KEGG R04425

14. Propane-1,3-diol:NAD+ 1-oxidoreductase, EC 1.1.1.1, 1.1.1.202
   H(+) + NADH(2-) + propanal ⇌ propan-1-ol + NAD(+)  (intracellular)
   Genes: MetaCyc_GI0O_3438_MONOMER or MetaCyc_GI0O_268_MONOMER or MetaCyc_GI0O_1406_MONOMER or MetaCyc_GI0O_4005_MONOMER
   KEGG R02377

15. Succinate:CoA ligase (ADP-forming), EC 6.2.1.4, 6.2.1.5
   ADP + phosphate + succinyl-CoA(5-) ⇌ CoA + succinate(2-) + ATP  (intracellular)
   Genes: SbBS512_E0647 or SbBS512_E0648
   KEGG R00405

16. Succinate:CoA ligase (GDP-forming), EC 6.2.1.4
   H(+) + CoA + succinate(2-) + GTP ⇌ GDP(2-) + phosphate + succinyl-CoA(5-)  (intracellular)
   Genes: SbBS512_E0647 or SbBS512_E0648
   KEGG R00432

Genes: SbBS512_E0647, SbBS512_E0648, SbBS512_E3016, SbBS512_E2721, SbBS512_E4316, SbBS512_E1538, MetaCyc_GI0O_1539_MONOMER, SbBS512_E2352, MetaCyc_GI0O_2354_MONOMER, SbBS512_E0178, SbBS512_E2694, SbBS512_E3287, SbBS512_E3288, SbBS512_E2673, SbBS512_E2425, SbBS512_E2525, SbBS512_E3243, SbBS512_E4437, SbBS512_E3242, SbBS512_E2672, MetaCyc_GI0O_3242_MONOMER, SbBS512_E0111, SbBS512_E3341, SbBS512_E4588, MetaCyc_GI0O_3438_MONOMER, MetaCyc_GI0O_268_MONOMER, MetaCyc_GI0O_1406_MONOMER, MetaCyc_GI0O_4005_MONOMER

Subsystem: Propanoate metabolism